A KEGG organism pathway
Organism: Streptomyces rubrolavendulae (Prokaryotes > Bacteria > Actinomycetota > Streptomyces)
Derived from the reference map by orthology, which does not show that the pathway is active here.

Reaction sequence 1
(1) D-Glyceraldehyde 3-phosphate + Pyruvate <=> 1-Deoxy-D-xylulose 5-phosphate. Pyruvate + D-Glyceraldehyde 3-phosphate <=> 1-Deoxy-D-xylulose 5-phosphate + CO2 (R05636, EC 2.2.1.7). Catalysed by 1-deoxy-D-xylulose-5-phosphate synthase: dxs (A4G23_04634).
(2) 1-Deoxy-D-xylulose 5-phosphate => 2-C-Methyl-D-erythritol 4-phosphate. 2-C-Methyl-D-erythritol 4-phosphate + NADP+ <=> 1-Deoxy-D-xylulose 5-phosphate + NADPH + H+ (R05688, EC 1.1.1.267). Catalysed by 1-deoxy-D-xylulose-5-phosphate reductoisomerase: dxr (A4G23_04218).
(3) 2-C-Methyl-D-erythritol 4-phosphate => 4-(Cytidine 5'-diphospho)-2-C-methyl-D-erythritol. 2-C-Methyl-D-erythritol 4-phosphate + CTP <=> 4-(Cytidine 5'-diphospho)-2-C-methyl-D-erythritol + Diphosphate (R05633, EC 2.7.7.60). Catalysed by 2-C-methyl-D-erythritol 4-phosphate cytidylyltransferase: ispD (A4G23_02477).
(4) 4-(Cytidine 5'-diphospho)-2-C-methyl-D-erythritol => 2-Phospho-4-(cytidine 5'-diphospho)-2-C-methyl-D-erythritol. 4-(Cytidine 5'-diphospho)-2-C-methyl-D-erythritol + ATP <=> 2-Phospho-4-(cytidine 5'-diphospho)-2-C-methyl-D-erythritol + ADP (R05634, EC 2.7.1.148). Catalysed by 4-diphosphocytidyl-2-C-methyl-D-erythritol kinase: ispE (A4G23_02174).
(5) 2-Phospho-4-(cytidine 5'-diphospho)-2-C-methyl-D-erythritol => 2-C-Methyl-D-erythritol 2,4-cyclodiphosphate. 2-Phospho-4-(cytidine 5'-diphospho)-2-C-methyl-D-erythritol <=> 2-C-Methyl-D-erythritol 2,4-cyclodiphosphate + CMP (R05637, EC 4.6.1.12). Catalysed by 2-C-methyl-D-erythritol 2,4-cyclodiphosphate synthase: ispF (A4G23_02476).
(6) 2-C-Methyl-D-erythritol 2,4-cyclodiphosphate => 1-Hydroxy-2-methyl-2-butenyl 4-diphosphate. 2-C-Methyl-D-erythritol 2,4-cyclodiphosphate + 2 Reduced ferredoxin <=> 1-Hydroxy-2-methyl-2-butenyl 4-diphosphate + H2O + 2 Oxidized ferredoxin (R08689, EC 1.17.7.1). Catalysed by (E)-4-hydroxy-3-methylbut-2-enyl-diphosphate synthase: ispG (A4G23_04220). Alternatively: 1-Hydroxy-2-methyl-2-butenyl 4-diphosphate + H2O + Oxidized flavodoxin <=> 2-C-Methyl-D-erythritol 2,4-cyclodiphosphate + Reduced flavodoxin (R10859, EC 1.17.7.3). Catalysed by (E)-4-hydroxy-3-methylbut-2-enyl-diphosphate synthase: ispG.
(7) 1-Hydroxy-2-methyl-2-butenyl 4-diphosphate => Isopentenyl diphosphate. 1-Hydroxy-2-methyl-2-butenyl 4-diphosphate + 2 Reduced ferredoxin + 2 H+ <=> Isopentenyl diphosphate + 2 Oxidized ferredoxin + H2O (R05884, EC 1.17.7.4). Catalysed by 4-hydroxy-3-methylbut-2-en-1-yl diphosphate reductase: ispH (A4G23_03703).
(8) Isopentenyl diphosphate <=> Dimethylallyl diphosphate (R01123, EC 5.3.3.2). Catalysed by isopentenyl-diphosphate Delta-isomerase: idi (A4G23_05028).

Reaction sequence 2
(1) Dimethylallyl diphosphate + Isopentenyl diphosphate => Geranyl diphosphate. Dimethylallyl diphosphate + Isopentenyl diphosphate <=> Diphosphate + Geranyl diphosphate (R01658, EC 2.5.1.1). Catalysed by geranylgeranyl diphosphate synthase, type I: A4G23_05041, A4G23_05085, ispB_2 (A4G23_04516), A4G23_02880, A4G23_03863.
(2) Geranyl diphosphate + Isopentenyl diphosphate => trans,trans-Farnesyl diphosphate. Geranyl diphosphate + Isopentenyl diphosphate <=> Diphosphate + trans,trans-Farnesyl diphosphate (R02003, EC 2.5.1.10). Catalysed by geranylgeranyl diphosphate synthase, type I: A4G23_05041, A4G23_05085, ispB_2, A4G23_02880, A4G23_03863.
(3) trans,trans-Farnesyl diphosphate + Isopentenyl diphosphate => Geranylgeranyl diphosphate. trans,trans-Farnesyl diphosphate + Isopentenyl diphosphate <=> Diphosphate + Geranylgeranyl diphosphate (R02061, EC 2.5.1.29). Catalysed by geranylgeranyl diphosphate synthase, type I: A4G23_05041, A4G23_05085, ispB_2, A4G23_02880, A4G23_03863.

Further reactions
- Acetyl-CoA <=> Acetoacetyl-CoA. 2 Acetyl-CoA <=> CoA + Acetoacetyl-CoA (R00238, EC 2.3.1.9). Catalysed by acetyl-CoA C-acetyltransferase: fadA (A4G23_05009), A4G23_03987, thlA (A4G23_02103).
- trans-Anhydromevalonate 5-phosphate => Isopentenyl phosphate. trans-Anhydromevalonate 5-phosphate <=> Isopentenyl phosphate + CO2 (R12895, EC 4.1.1.126). Catalysed by flavin prenyltransferase: A4G23_03226.
- Geranyl diphosphate + Isopentenyl diphosphate => 2-cis,6-trans-Farnesyl diphosphate. Geranyl diphosphate + Isopentenyl diphosphate <=> 2-cis,6-trans-Farnesyl diphosphate + Diphosphate (R08528, EC 2.5.1.68). Catalysed by short-chain Z-isoprenyl diphosphate synthase: A4G23_03681.
- 1-Hydroxy-2-methyl-2-butenyl 4-diphosphate => Dimethylallyl diphosphate. Dimethylallyl diphosphate + 2 Oxidized ferredoxin + H2O <=> 1-Hydroxy-2-methyl-2-butenyl 4-diphosphate + 2 Reduced ferredoxin + 2 H+ (R08210, EC 1.17.7.4). Catalysed by 4-hydroxy-3-methylbut-2-en-1-yl diphosphate reductase: ispH.
- trans,trans-Farnesyl diphosphate => di-trans,poly-cis-Undecaprenyl diphosphate. trans,trans-Farnesyl diphosphate + 8 Isopentenyl diphosphate <=> di-trans,poly-cis-Undecaprenyl diphosphate + 8 Diphosphate (R06447, EC 2.5.1.31). Catalysed by undecaprenyl diphosphate synthase: A4G23_01598.

The pathway described above: Terpenoid backbone biosynthesis - Streptomyces rubrolavendulae
KEGG pathway srn00900
Class: Metabolism > Metabolism of terpenoids and polyketides

Modules complete in this genome
- C10-C20 isoprenoid biosynthesis, bacteria (M00364)
- C10-C20 isoprenoid biosynthesis, archaea (M00365)
- C5 isoprenoid biosynthesis, non-mevalonate pathway (M00096)
